Organism: Geobacillus kaustophilus HTA426. Proteins placed by automatic annotation (unreviewed entries).

Member: cytochrome-c oxidase (EC 7.1.1.9). Genes: ctaD (GK1083, Q5L112)
  4 Fe(II)-[cytochrome c] + O2 + 8 H(+)(in) = 4 Fe(III)-[cytochrome c] + 2 H2O + 4 H(+)(out) [RHEA:11436]
Member: cytochrome-c oxidase (EC 7.1.1.9). Genes: qoxB (GK3458, Q5KU93)
  4 Fe(II)-[cytochrome c] + O2 + 8 H(+)(in) = 4 Fe(III)-[cytochrome c] + 2 H2O + 4 H(+)(out) [RHEA:11436]
  2 a quinol + O2 = 2 a quinone + 2 H2O [RHEA:55376]

Pathway: oxidative phosphorylation (energy metabolism) in Geobacillus kaustophilus HTA426.
